Organism: Quercus lobata
Source: MapMan bin assignment (PLAZA 5.0)

Genes assigned to this bin (6):
- ERS1 (ethylene response sensor 1)
- ETR1 (Signal transduction histidine kinase, hybrid-type, ethylene sensor)
- LOC115981537 (protein EIN4-like)
- LOC115994744 (ethylene receptor 2-like)
- QL01p042007
- QL03p032139

MapMan bin: Phytohormone action > ethylene > perception and signal transduction > receptor protein (ETR/ERS)
Identifier: 11.5.2.1
Parent bin: Phytohormone action > ethylene > perception and signal transduction
